Organism: Deminuibacter soli. Proteins placed by automatic annotation (unreviewed entries).

Sub-pathway: sulfite from sulfate
Step 2 of 3: adenylyl-sulfate kinase (EC 2.7.1.25). Genes: cysC (DXN05_24095, A0A3E1NCP8)
  adenosine 5'-phosphosulfate + ATP = 3'-phosphoadenylyl sulfate + ADP + H(+) [RHEA:24152]

Pathway: hydrogen sulfide biosynthesis (sulfur metabolism) in Deminuibacter soli.
